Organism: Rattus norvegicus (translated from human by orthology)

Regulation collected from pathway and interaction resources:
Phosphorylation at Thr183 by Map2k4 [HPRD, NCI-PID, PhosphoNetworks, PhosphoSite, SIGNOR, phosphoELM; PMID 10385525, 10499589, 10521444, 10748139, 10791986, 10958661, 10962008, 11099046, 11389443, 11489946, 11847100, 12133933, 12354380, 12709432, 12917261, 14523011, 15068801, 16076903, 16282370, 16440308, 17143273, 7600581, 7600582, 7652575, 7992057, 8702918, 8805275, 8910292, 9108083, 9305638, 9448004, 9487126, 9724739, 9733714, 9860979, 9891069]; Map2k7 [BEL-Large-Corpus, HPRD, KEA, NCI-PID, PhosphoNetworks, PhosphoSite, REACH, SIGNOR, dbPTM, phosphoELM; PMID 11062067, 18669648, 18691976, 12758252, 15755722, 15911620, 17192257, 7839144, 9312068, 95141073, 11389443, 11489946, 11847100, 14523011, 15212693, 16076903, 18362184, 9362518, 19369195, 19690332]; Map3k4 [KEA; PMID 12758252]; A0A8I5ZS45 [KEA; PMID 12758252]; A6ISW1 [HPRD, PhosphoSite, phosphoELM]; Map3k5 [HPRD, PhosphoSite, phosphoELM]
Phosphorylation at Tyr185 by Map2k4 [HPRD, KEA, NCI-PID, PhosphoNetworks, PhosphoSite, SIGNOR, dbPTM, phosphoELM; PMID 16153436, 18669648, 11062067, 15755722, 15911620, 17192257, 7839144, 9312068, 95141073, 10385525, 10499589, 10521444, 10748139, 10791986, 10958661, 10962008, 11099046, 11389443, 11489946, 11847100, 12133933, 12354380, 12709432, 12917261, 14523011, 15068801, 16076903, 16282370, 16440308, 17143273, 7600581, 7600582, 7652575, 7992057, 8702918, 8805275, 8910292, 9108083, 9305638, 9448004, 9487126, 9724739, 9733714, 9860979, 9891069, 18083107, 19369195, 19534553, 19690332]; Map2k7 [BEL-Large-Corpus, HPRD, KEA, NCI-PID, PhosphoNetworks, PhosphoSite, REACH, RLIMS-P, SIGNOR, phosphoELM; PMID 11062067, 12758252, 15755722, 15911620, 16153436, 17192257, 7839144, 9312068, 95141073, 10506143, 11389443, 11489946, 11847100, 14523011, 15212693, 16076903, 18362184, 9362518]; Ret [HPRD, KEA, PhosphoSite, phosphoELM; PMID 16153436, 18669648, 11062067, 15755722, 15911620, 9312068, 95141073]; Map3k4 [KEA; PMID 12758252]; A0A8I5ZS45 [KEA; PMID 12758252]; A6ISW1 [HPRD, PhosphoSite, phosphoELM]; Map3k5 [HPRD, PhosphoSite, phosphoELM]

Target: Mapk8
Identifier: P49185
Protein name: Mitogen-activated protein kinase 8